Guanine degradation in Roseobacter litoralis Och 149

Class: Purine metabolism. Proteins placed by automatic annotation (unreviewed entries).

Sub-pathway: xanthine from guanine
Step 1 of 1: guanine deaminase (EC 3.5.4.3). Genes: guaD (RLO149_c011540, F7ZBW6)
  guanine + H2O + H(+) = xanthine + NH4(+) [RHEA:14665]
